Cell Envelope Biosynthesis in Oceanospirillum maris DSM 6286
Subsystem of EMBL GEMs Oceanospirillum maris DSM 6286, a genome-scale metabolic model of Oceanospirillum maris DSM 6286. It holds 108 reactions and 42 genes.
The model file names no subsystems; reactions are grouped by the subsystem or pathway that their identifiers have in BiGG, VMH, KEGG or MetaCyc, so a group may be only a fragment of its pathway.

1. 3-oxoacyl-[acyl-carrier-protein] reductase (n-C4:0), EC 1.1.1.100
   Acetoacetyl-ACP + H+ + NADPH <-> (3R)-3-Hydroxyacyl-[acyl-carrier protein] + NADP+  (cytosol)
   Genes: WP_028302886.1 or WP_028303034.1 or WP_028303295.1 or WP_028303592.1

2. 3-hydroxyacyl-[acyl-carrier-protein] dehydratase (n-C4:0), EC 4.2.1.58
   (3R)-3-Hydroxyacyl-[acyl-carrier protein] -> But-2-enoyl-[acyl-carrier protein] + H2O  (cytosol)
   Genes: WP_028304261.1 or WP_028304721.1

3. Enoyl-[acyl-carrier-protein] reductase (NADH) (n-C4:0), EC 2.3.1.-
   But-2-enoyl-[acyl-carrier protein] + H+ + NADH -> Butyryl-ACP (n-C4:0ACP) + NAD+  (cytosol)
   Genes: WP_028303623.1 or WP_051206183.1

4. 3-oxoacyl-[acyl-carrier-protein] synthase (n-C6:0), EC 2.3.1.86
   Butyryl-ACP (n-C4:0ACP) + H+ + Malonyl-[acyl-carrier protein] -> 3-Oxohexanoyl-[acyl-carrier protein] + Acyl carrier protein + CO2  (cytosol)
   Genes: WP_028302884.1 or WP_028303029.1 or WP_028303589.1 or WP_028304260.1

5. 3-oxoacyl-[acyl-carrier-protein] reductase (n-C6:0), EC 2.3.1.86
   3-Oxohexanoyl-[acyl-carrier protein] + H+ + NADPH <-> (R)-3-Hydroxyhexanoyl-[acyl-carrier protein] + NADP+  (cytosol)
   Genes: WP_028302886.1 or WP_028303034.1 or WP_028303295.1 or WP_028303592.1

6. 3-hydroxyacyl-[acyl-carrier-protein] dehydratase (n-C6:0), EC 4.2.1.59
   (R)-3-Hydroxyhexanoyl-[acyl-carrier protein] -> H2O + Trans-Hex-2-enoyl-[acyl-carrier protein]  (cytosol)
   Genes: WP_028304261.1 or WP_028304721.1

7. Enoyl-[acyl-carrier-protein] reductase (NADH) (n-C6:0), EC 2.3.1.-
   H+ + NADH + Trans-Hex-2-enoyl-[acyl-carrier protein] -> Hexanoyl-ACP (n-C6:0ACP) + NAD+  (cytosol)
   Genes: WP_028303623.1 or WP_051206183.1

8. 3-oxoacyl-[acyl-carrier-protein] synthase (n-C8:0), EC 2.3.1.86
   H+ + Hexanoyl-ACP (n-C6:0ACP) + Malonyl-[acyl-carrier protein] -> 3-Oxooctanoyl-[acyl-carrier protein] + Acyl carrier protein + CO2  (cytosol)
   Genes: WP_028302884.1 or WP_028303029.1 or WP_028303589.1 or WP_028304260.1

9. 3-oxoacyl-[acyl-carrier-protein] reductase (n-C8:0), EC 2.3.1.86
   3-Oxooctanoyl-[acyl-carrier protein] + H+ + NADPH <-> (R)-3-Hydroxyoctanoyl-[acyl-carrier protein] + NADP+  (cytosol)
   Genes: WP_028302886.1 or WP_028303034.1 or WP_028303295.1 or WP_028303592.1

10. 3-hydroxyacyl-[acyl-carrier-protein] dehydratase (n-C8:0), EC 4.2.1.59
   (R)-3-Hydroxyoctanoyl-[acyl-carrier protein] -> H2O + Trans-Oct-2-enoyl-[acyl-carrier protein]  (cytosol)
   Genes: WP_028304261.1 or WP_028304721.1

11. Enoyl-[acyl-carrier-protein] reductase (NADH) (n-C8:0), EC 2.3.1.-
   H+ + NADH + Trans-Oct-2-enoyl-[acyl-carrier protein] -> NAD+ + Octanoyl-ACP (n-C8:0ACP)  (cytosol)
   Genes: WP_028303623.1 or WP_051206183.1

12. 3-oxoacyl-[acyl-carrier-protein] synthase (n-C10:0), EC 2.3.1.86
   H+ + Malonyl-[acyl-carrier protein] + Octanoyl-ACP (n-C8:0ACP) -> 3-Oxodecanoyl-[acyl-carrier protein] + Acyl carrier protein + CO2  (cytosol)
   Genes: WP_028302884.1 or WP_028303029.1 or WP_028303589.1 or WP_028304260.1

13. 3-oxoacyl-[acyl-carrier-protein] reductase (n-C10:0), EC 2.3.1.86
   3-Oxodecanoyl-[acyl-carrier protein] + H+ + NADPH <-> (R)-3-Hydroxydecanoyl-[acyl-carrier protein] + NADP+  (cytosol)
   Genes: WP_028302886.1 or WP_028303034.1 or WP_028303295.1 or WP_028303592.1

14. 3-hydroxyacyl-[acyl-carrier-protein] dehydratase (n-C10:0), EC 4.2.1.59
   (R)-3-Hydroxydecanoyl-[acyl-carrier protein] -> H2O + Trans-Dec-2-enoyl-[acyl-carrier protein]  (cytosol)
   Genes: WP_028304261.1 or WP_028304721.1

15. Enoyl-[acyl-carrier-protein] reductase (NADH) (n-C10:0), EC 2.3.1.-
   H+ + NADH + Trans-Dec-2-enoyl-[acyl-carrier protein] -> Decanoyl-ACP (n-C10:0ACP) + NAD+  (cytosol)
   Genes: WP_028303623.1 or WP_051206183.1

16. 3-oxoacyl-[acyl-carrier-protein] synthase (n-C12:0), EC 2.3.1.86
   Decanoyl-ACP (n-C10:0ACP) + H+ + Malonyl-[acyl-carrier protein] -> 3-Oxododecanoyl-[acyl-carrier protein] + Acyl carrier protein + CO2  (cytosol)
   Genes: WP_028302884.1 or WP_028303029.1 or WP_028303589.1 or WP_028304260.1

17. 3-oxoacyl-[acyl-carrier-protein] reductase (n-C12:0), EC 2.3.1.86
   3-Oxododecanoyl-[acyl-carrier protein] + H+ + NADPH <-> (R)-3-Hydroxydodecanoyl-[acyl-carrier protein] + NADP+  (cytosol)
   Genes: WP_028302886.1 or WP_028303034.1 or WP_028303295.1 or WP_028303592.1

18. 3-hydroxyacyl-[acyl-carrier-protein] dehydratase (n-C12:0), EC 4.2.1.59
   (R)-3-Hydroxydodecanoyl-[acyl-carrier protein] -> H2O + Trans-Dodec-2-enoyl-[acyl-carrier protein]  (cytosol)
   Genes: WP_028304261.1 or WP_028304721.1

19. Enoyl-[acyl-carrier-protein] reductase (NADH) (n-C12:0), EC 2.3.1.-
   H+ + NADH + Trans-Dodec-2-enoyl-[acyl-carrier protein] -> Dodecanoyl-ACP (n-C12:0ACP) + NAD+  (cytosol)
   Genes: WP_028303623.1 or WP_051206183.1

20. 3-oxoacyl-[acyl-carrier-protein] synthase (n-C14:0), EC 2.3.1.86
   Dodecanoyl-ACP (n-C12:0ACP) + H+ + Malonyl-[acyl-carrier protein] -> 3-Oxotetradecanoyl-[acyl-carrier protein] + Acyl carrier protein + CO2  (cytosol)
   Genes: WP_028302884.1 or WP_028303029.1 or WP_028303589.1 or WP_028304260.1

21. 3-oxoacyl-[acyl-carrier-protein] reductase (n-C14:0), EC 2.3.1.86
   3-Oxotetradecanoyl-[acyl-carrier protein] + H+ + NADPH <-> (R)-3-Hydroxytetradecanoyl-[acyl-carrier protein] + NADP+  (cytosol)
   Genes: WP_028302886.1 or WP_028303034.1 or WP_028303295.1 or WP_028303592.1

22. 3-hydroxyacyl-[acyl-carrier-protein] dehydratase (n-C14:0), EC 4.2.1.59
   (R)-3-Hydroxytetradecanoyl-[acyl-carrier protein] -> H2O + Trans-Tetradec-2-enoyl-[acyl-carrier protein]  (cytosol)
   Genes: WP_028304261.1 or WP_028304721.1

23. Enoyl-[acyl-carrier-protein] reductase (NADH) (n-C14:0), EC 2.3.1.-
   H+ + NADH + Trans-Tetradec-2-enoyl-[acyl-carrier protein] -> Myristoyl-ACP (n-C14:0ACP) + NAD+  (cytosol)
   Genes: WP_028303623.1 or WP_051206183.1

24. 3-oxoacyl-[acyl-carrier-protein] synthase (n-C16:0), EC 2.3.1.86
   H+ + Malonyl-[acyl-carrier protein] + Myristoyl-ACP (n-C14:0ACP) -> 3-Oxohexadecanoyl-[acyl-carrier protein] + Acyl carrier protein + CO2  (cytosol)
   Genes: WP_028302884.1 or WP_028303029.1 or WP_028303589.1 or WP_028304260.1

25. 3-oxoacyl-[acyl-carrier-protein] reductase (n-C16:0), EC 2.3.1.86
   3-Oxohexadecanoyl-[acyl-carrier protein] + H+ + NADPH <-> R-3-hydroxypalmitoyl-[acyl-carrier protein] + NADP+  (cytosol)
   Genes: WP_028302886.1 or WP_028303034.1 or WP_028303295.1 or WP_028303592.1

26. 3-hydroxyacyl-[acyl-carrier-protein] dehydratase (n-C16:0), EC 4.2.1.59
   R-3-hydroxypalmitoyl-[acyl-carrier protein] -> H2O + Trans-Hexadec-2-enoyl-[acyl-carrier protein]  (cytosol)
   Genes: WP_028304261.1 or WP_028304721.1

27. Enoyl-[acyl-carrier-protein] reductase (NADH) (n-C16:0), EC 1.3.1.9
   H+ + NADH + Trans-Hexadec-2-enoyl-[acyl-carrier protein] -> NAD+ + Palmitoyl-ACP (n-C16:0ACP)  (cytosol)
   Genes: WP_028303623.1 or WP_051206183.1

28. 3-oxoacyl-[acyl-carrier-protein] synthase (n-C18:0), EC 2.3.1.41
   H+ + Malonyl-[acyl-carrier protein] + Palmitoyl-ACP (n-C16:0ACP) -> 3-Oxooctadecanoyl-[acyl-carrier protein] + Acyl carrier protein + CO2  (cytosol)
   Genes: WP_028302884.1 or WP_028303029.1 or WP_028303589.1 or WP_028304260.1

29. 3-oxoacyl-[acyl-carrier-protein] reductase (n-C18:0), EC 1.1.1.100
   3-Oxooctadecanoyl-[acyl-carrier protein] + H+ + NADPH <-> (R)-3-Hydroxyoctadecanoyl-[acyl-carrier protein] + NADP+  (cytosol)
   Genes: WP_028302886.1 or WP_028303034.1 or WP_028303295.1 or WP_028303592.1

30. 3-hydroxyacyl-[acyl-carrier-protein] dehydratase (n-C18:0), EC 4.2.1.61
   (R)-3-Hydroxyoctadecanoyl-[acyl-carrier protein] -> H2O + Trans-octadec-2-enoyl-[acyl-carrier protein]  (cytosol)
   Genes: WP_028304261.1 or WP_028304721.1

31. Enoyl-[acyl-carrier-protein] reductase (NADH) (n-C18:0), EC 1.3.1.9
   H+ + NADH + Trans-octadec-2-enoyl-[acyl-carrier protein] -> NAD+ + Octadecanoyl-ACP (n-C18:0ACP)  (cytosol)
   Genes: WP_028303623.1 or WP_051206183.1

32. Enoyl-[acyl-carrier-protein] reductase (NADPH) (n-C18:0), EC 1.3.1.10
   H+ + NADPH + Trans-octadec-2-enoyl-[acyl-carrier protein] -> NADP+ + Octadecanoyl-ACP (n-C18:0ACP)  (cytosol)
   Genes: WP_028303623.1

33. Acyl-[acyl-carrier-protein] synthetase  (n-C16:0), EC 6.2.1.20
   Acyl carrier protein + ATP + Hexadecanoate (n-C16:0) -> AMP + Palmitoyl-ACP (n-C16:0ACP) + Diphosphate  (cytosol)

34. Acyl-[acyl-carrier-protein] synthetase  (n-C16:1)
   Acyl carrier protein + ATP + Hexadecenoate (n-C16:1) -> AMP + Cis-hexadec-9-enoyl-[acyl-carrier protein] (n-C16:1) + Diphosphate  (cytosol)

35. 3-oxoacyl-[acyl-carrier-protein] synthase (n-C18:1), EC 2.3.1.179
   H+ + Cis-hexadec-9-enoyl-[acyl-carrier protein] (n-C16:1) + Malonyl-[acyl-carrier protein] -> 3-oxo-cis-vacc-11-enoyl-[acyl-carrier protein] + Acyl carrier protein + CO2  (cytosol)
   Genes: WP_028302884.1 or WP_028303029.1 or WP_028303589.1 or WP_028304260.1

36. 3-oxoacyl-[acyl-carrier-protein] reductase (n-C18:1), EC 1.1.1.100
   3-oxo-cis-vacc-11-enoyl-[acyl-carrier protein] + H+ + NADPH -> (R)-3-hydroxy-cis-vacc-11-enoyl-[acyl-carrier protein] + NADP+  (cytosol)
   Genes: WP_028302886.1 or WP_028303034.1 or WP_028303295.1 or WP_028303592.1

37. 3-hydroxyacyl-[acyl-carrier-protein] dehydratase (n-C18:1), EC 4.2.1.61
   (R)-3-hydroxy-cis-vacc-11-enoyl-[acyl-carrier protein] -> H2O + Trans-3-cis-11-vacceoyl-[acyl-carrier protein]  (cytosol)
   Genes: WP_028304261.1 or WP_028304721.1

38. Enoyl-[acyl-carrier-protein] reductase (NADH) (n-C18:1), EC 1.3.1.9
   H+ + NADH + Trans-3-cis-11-vacceoyl-[acyl-carrier protein] -> NAD+ + Cis-octadec-11-enoyl-[acyl-carrier protein] (n-C18:1)  (cytosol)
   Genes: WP_028303623.1 or WP_051206183.1

39. Enoyl-[acyl-carrier-protein] reductase (NADPH) (n-C18:1), EC 1.3.1.10
   H+ + NADPH + Trans-3-cis-11-vacceoyl-[acyl-carrier protein] -> NADP+ + Cis-octadec-11-enoyl-[acyl-carrier protein] (n-C18:1)  (cytosol)
   Genes: WP_028303623.1

40. Acyl-[acyl-carrier-protein] synthetase  (n-C18:1)
   Acyl carrier protein + ATP + Octadecenoate (n-C18:1) -> AMP + Cis-octadec-11-enoyl-[acyl-carrier protein] (n-C18:1) + Diphosphate  (cytosol)

41. Acyl-[acyl-carrier-protein] synthetase  (n-C18:0), EC 6.2.1.20
   Acyl carrier protein + ATP + Octadecanoate (n-C18:0) -> AMP + Octadecanoyl-ACP (n-C18:0ACP) + Diphosphate  (cytosol)

42. Acyl-[acyl-carrier-protein] synthetase  (n-C12:0), EC 6.2.1.
   Acyl carrier protein + ATP + Dodecanoate (n-C12:0) -> AMP + Dodecanoyl-ACP (n-C12:0ACP) + Diphosphate  (cytosol)

43. Enoyl-[acyl-carrier-protein] reductase (NADPH) (n-C16:0), EC 1.3.1.10
   H+ + NADPH + Trans-Hexadec-2-enoyl-[acyl-carrier protein] -> NADP+ + Palmitoyl-ACP (n-C16:0ACP)  (cytosol)
   Genes: WP_028303623.1

44. Enoyl-[acyl-carrier-protein] reductase (NADPH) (n-C14:0), EC 2.3.1.86
   H+ + NADPH + Trans-Tetradec-2-enoyl-[acyl-carrier protein] -> Myristoyl-ACP (n-C14:0ACP) + NADP+  (cytosol)
   Genes: WP_028303623.1

45. Enoyl-[acyl-carrier-protein] reductase (NADPH) (n-C12:0), EC 2.3.1.86
   H+ + NADPH + Trans-Dodec-2-enoyl-[acyl-carrier protein] -> Dodecanoyl-ACP (n-C12:0ACP) + NADP+  (cytosol)
   Genes: WP_028303623.1

46. Enoyl-[acyl-carrier-protein] reductase (NADPH) (n-C10:0), EC 2.3.1.86
   H+ + NADPH + Trans-Dec-2-enoyl-[acyl-carrier protein] -> Decanoyl-ACP (n-C10:0ACP) + NADP+  (cytosol)
   Genes: WP_028303623.1

47. Trans-2-decenoyl-ACP isomerase
   Trans-Dec-2-enoyl-[acyl-carrier protein] <-> Cis-dec-3-enoyl-[acyl-carrier protein] (n-C10:1)  (cytosol)
   Genes: WP_028304261.1

48. 3-oxoacyl-[acyl-carrier-protein] synthase (n-C12:1), EC 2.3.1.41
   Cis-dec-3-enoyl-[acyl-carrier protein] (n-C10:1) + H+ + Malonyl-[acyl-carrier protein] -> 3-oxo-cis-dodec-5-enoyl-[acyl-carrier protein] + Acyl carrier protein + CO2  (cytosol)
   Genes: WP_028303029.1 or WP_028303589.1 or WP_028304260.1

49. 3-oxoacyl-[acyl-carrier-protein] reductase (n-C12:1), EC 1.1.1.100
   3-oxo-cis-dodec-5-enoyl-[acyl-carrier protein] + H+ + NADPH -> (R)-3-hydroxy-cis-dodec-5-enoyl-[acyl-carrier protein] + NADP+  (cytosol)
   Genes: WP_028302886.1 or WP_028303034.1 or WP_028303295.1 or WP_028303592.1

50. 3-hydroxyacyl-[acyl-carrier-protein] dehydratase (n-C12:1), EC 4.2.1.61
   (R)-3-hydroxy-cis-dodec-5-enoyl-[acyl-carrier protein] -> H2O + Trans-3-cis-5-dodecenoyl-[acyl-carrier protein]  (cytosol)
   Genes: WP_028304261.1 or WP_028304721.1

51. Enoyl-[acyl-carrier-protein] reductase (NADH) (n-C12:1), EC 1.3.1.9
   H+ + NADH + Trans-3-cis-5-dodecenoyl-[acyl-carrier protein] -> Cis-dodec-5-enoyl-[acyl-carrier protein] (n-C12:1) + NAD+  (cytosol)
   Genes: WP_028303623.1 or WP_051206183.1

52. 3-oxoacyl-[acyl-carrier-protein] synthase (n-C14:1), EC 2.3.1.41
   Cis-dodec-5-enoyl-[acyl-carrier protein] (n-C12:1) + H+ + Malonyl-[acyl-carrier protein] -> 3-oxo-cis-myristol-7-eoyl-[acyl-carrier protein] + Acyl carrier protein + CO2  (cytosol)
   Genes: WP_028303029.1 or WP_028303589.1 or WP_028304260.1

53. 3-oxoacyl-[acyl-carrier-protein] reductase (n-C14:1), EC 1.1.1.100
   3-oxo-cis-myristol-7-eoyl-[acyl-carrier protein] + H+ + NADPH -> (R)-3-hydroxy-cis-myristol-7-eoyl-[acyl-carrier protein] + NADP+  (cytosol)
   Genes: WP_028302886.1 or WP_028303034.1 or WP_028303295.1 or WP_028303592.1

54. 3-hydroxyacyl-[acyl-carrier-protein] dehydratase (n-C14:1), EC 4.2.1.61
   (R)-3-hydroxy-cis-myristol-7-eoyl-[acyl-carrier protein] -> H2O + Trans-3-cis-7-myristoleoyl-[acyl-carrier protein]  (cytosol)
   Genes: WP_028304261.1 or WP_028304721.1

55. Enoyl-[acyl-carrier-protein] reductase (NADH) (n-C14:1), EC 1.3.1.9
   H+ + NADH + Trans-3-cis-7-myristoleoyl-[acyl-carrier protein] -> NAD+ + Cis-tetradec-7-enoyl-[acyl-carrier protein] (n-C14:1)  (cytosol)
   Genes: WP_028303623.1 or WP_051206183.1

56. 3-oxoacyl-[acyl-carrier-protein] synthase (n-C16:1), EC 2.3.1.41
   H+ + Malonyl-[acyl-carrier protein] + Cis-tetradec-7-enoyl-[acyl-carrier protein] (n-C14:1) -> 3-oxo-cis-palm-9-eoyl-[acyl-carrier protein] + Acyl carrier protein + CO2  (cytosol)
   Genes: WP_028303029.1 or WP_028303589.1 or WP_028304260.1

57. 3-oxoacyl-[acyl-carrier-protein] reductase (n-C16:1), EC 1.1.1.100
   3-oxo-cis-palm-9-eoyl-[acyl-carrier protein] + H+ + NADPH -> (R)-3-hydroxy-cis-palm-9-eoyl-[acyl-carrier protein] + NADP+  (cytosol)
   Genes: WP_028302886.1 or WP_028303034.1 or WP_028303295.1 or WP_028303592.1

58. 3-hydroxyacyl-[acyl-carrier-protein] dehydratase (n-C16:1), EC 4.2.1.61
   (R)-3-hydroxy-cis-palm-9-eoyl-[acyl-carrier protein] -> H2O + Trans-3-cis-9-palmitoleoyl-[acyl-carrier protein]  (cytosol)
   Genes: WP_028304261.1 or WP_028304721.1

59. Enoyl-[acyl-carrier-protein] reductase (NADH) (n-C16:1), EC 1.3.1.9
   H+ + NADH + Trans-3-cis-9-palmitoleoyl-[acyl-carrier protein] -> Cis-hexadec-9-enoyl-[acyl-carrier protein] (n-C16:1) + NAD+  (cytosol)
   Genes: WP_028303623.1 or WP_051206183.1

60. Enoyl-[acyl-carrier-protein] reductase (NADPH) (n-C16:1), EC 1.3.1.10
   H+ + NADPH + Trans-3-cis-9-palmitoleoyl-[acyl-carrier protein] -> Cis-hexadec-9-enoyl-[acyl-carrier protein] (n-C16:1) + NADP+  (cytosol)
   Genes: WP_028303623.1

61. Enoyl-[acyl-carrier-protein] reductase (NADPH) (n-C14:1), EC 1.3.1.10
   H+ + NADPH + Trans-3-cis-7-myristoleoyl-[acyl-carrier protein] -> NADP+ + Cis-tetradec-7-enoyl-[acyl-carrier protein] (n-C14:1)  (cytosol)
   Genes: WP_028303623.1

62. Enoyl-[acyl-carrier-protein] reductase (NADPH) (n-C12:1), EC 1.3.1.10
   H+ + NADPH + Trans-3-cis-5-dodecenoyl-[acyl-carrier protein] -> Cis-dodec-5-enoyl-[acyl-carrier protein] (n-C12:1) + NADP+  (cytosol)
   Genes: WP_028303623.1

63. Enoyl-[acyl-carrier-protein] reductase (NADPH) (n-C8:0), EC 2.3.1.86
   H+ + NADPH + Trans-Oct-2-enoyl-[acyl-carrier protein] -> NADP+ + Octanoyl-ACP (n-C8:0ACP)  (cytosol)
   Genes: WP_028303623.1

64. Enoyl-[acyl-carrier-protein] reductase (NADPH) (n-C6:0), EC 2.3.1.86
   H+ + NADPH + Trans-Hex-2-enoyl-[acyl-carrier protein] -> Hexanoyl-ACP (n-C6:0ACP) + NADP+  (cytosol)
   Genes: WP_028303623.1

65. Enoyl-[acyl-carrier-protein] reductase (NADPH) (n-C4:0), EC 2.3.1.86
   But-2-enoyl-[acyl-carrier protein] + H+ + NADPH -> Butyryl-ACP (n-C4:0ACP) + NADP+  (cytosol)
   Genes: WP_028303623.1

66. D-alanine-D-alanine ligase (reversible), EC 6.3.2.4
   2 D-Alanine + ATP <-> ADP + D-Alanyl-D-alanine + H+ + Phosphate  (cytosol)
   Genes: WP_036591529.1

67. UDP-N-acetylmuramoyl-L-alanyl-D-glutamyl-meso-2,6-diaminopimeloyl-D-alanyl-D-alanine synthetase, EC 6.3.2.10
   D-Alanyl-D-alanine + ATP + UDP-N-acetylmuramoyl-L-alanyl-D-gamma-glutamyl-meso-2,6-diaminopimelate -> ADP + H+ + Phosphate + UDP-N-acetylmuramoyl-L-alanyl-D-glutamyl-meso-2,6-diaminopimeloyl-D-alanyl-D-alanine  (cytosol)
   Genes: WP_028304904.1

68. Phospho-N-acetylmuramoyl-pentapeptide-transferase (meso-2,6-diaminopimelate), EC 2.7.8.13
   Undecaprenyl phosphate + UDP-N-acetylmuramoyl-L-alanyl-D-glutamyl-meso-2,6-diaminopimeloyl-D-alanyl-D-alanine -> Undecaprenyl-diphospho-N-acetylmuramoyl-L-alanyl-D-glutamyl-meso-2,6-diaminopimeloyl-D-alanyl-D-alanine + UMP  (cytosol)
   Genes: WP_028304905.1

69. UDP-N-acetylglucosamine-N-acetylmuramyl-(pentapeptide)pyrophosphoryl-undecaprenol N-acetylglucosamine transferase, EC 2.4.1.227
   UDP-N-acetyl-D-glucosamine + Undecaprenyl-diphospho-N-acetylmuramoyl-L-alanyl-D-glutamyl-meso-2,6-diaminopimeloyl-D-alanyl-D-alanine -> H+ + Undecaprenyl-diphospho-N-acetylmuramoyl-(N-acetylglucosamine)-L-ala-D-glu-meso-2,6-diaminopimeloyl-D-ala-D-ala + UDP  (cytosol)
   Genes: WP_084632257.1

70. Fatty-acid-CoA ligase (decanoate transport via vectoral Co-A coupling)
   ATP [cytosol] + CoA [cytosol] + Decanoate (n-C10:0) [periplasm] + H+ [periplasm] -> AMP [cytosol] + Decanoyl-CoA (n-C10:0CoA) [cytosol] + H+ [cytosol] + Diphosphate [cytosol]
   Genes: WP_028303767.1 or WP_028304754.1 or WP_028305159.1 or WP_028305160.1 or WP_036590266.1

71. Fatty-acid-CoA ligase (dodecanoate transport via vectoral Co-A coupling)
   ATP [cytosol] + CoA [cytosol] + Dodecanoate (n-C12:0) [periplasm] + H+ [periplasm] -> AMP [cytosol] + Dodecanoyl-CoA (n-C12:0CoA) [cytosol] + H+ [cytosol] + Diphosphate [cytosol]
   Genes: WP_028303767.1 or WP_028304754.1 or WP_028305159.1 or WP_028305160.1 or WP_036590266.1

72. Fatty-acid-CoA ligase (tetradecanoate transport via vectoral Co-A coupling)
   ATP [cytosol] + CoA [cytosol] + H+ [periplasm] + Tetradecanoate (n-C14:0) [periplasm] -> AMP [cytosol] + H+ [cytosol] + Diphosphate [cytosol] + Tetradecanoyl-CoA (n-C14:0CoA) [cytosol]
   Genes: WP_028303767.1 or WP_028304754.1 or WP_028305159.1 or WP_028305160.1 or WP_036590266.1

73. Fatty-acid-CoA thioesterase (tetradecanoate), EC 3.1.2.2
   H2O + Tetradecanoyl-CoA (n-C14:0CoA) -> CoA + H+ + Tetradecanoate (n-C14:0)  (cytosol)
   Genes: WP_028304391.1

74. Fatty-acid-CoA ligase (tetradecenoate transport via vectoral Co-A coupling)
   ATP [cytosol] + CoA [cytosol] + H+ [periplasm] + Tetradecenoate (n-C14:1) [periplasm] -> AMP [cytosol] + H+ [cytosol] + Diphosphate [cytosol] + Tetradecenoyl-CoA (n-C14:1CoA) [cytosol]
   Genes: WP_028303767.1 or WP_028305159.1 or WP_036590266.1

75. Fatty-acid-CoA ligase (hexadecanoate transport via vectoral Co-A coupling)
   ATP [cytosol] + CoA [cytosol] + H+ [periplasm] + Hexadecanoate (n-C16:0) [periplasm] -> AMP [cytosol] + H+ [cytosol] + Palmitoyl-CoA (n-C16:0CoA) [cytosol] + Diphosphate [cytosol]
   Genes: WP_028303767.1 or WP_028304754.1 or WP_028305159.1 or WP_028305160.1 or WP_036590266.1

76. Fatty-acid-CoA thioesterase (hexadecanoate), EC 3.1.2.22
   H2O + Palmitoyl-CoA (n-C16:0CoA) -> CoA + H+ + Hexadecanoate (n-C16:0)  (cytosol)
   Genes: WP_028304391.1

77. Fatty-acid-CoA ligase (hexadecenoate transport via vectoral Co-A coupling)
   ATP [cytosol] + CoA [cytosol] + H+ [periplasm] + Hexadecenoate (n-C16:1) [periplasm] -> AMP [cytosol] + H+ [cytosol] + Hexadecenoyl-CoA (n-C16:1CoA) [cytosol] + Diphosphate [cytosol]
   Genes: WP_028303767.1 or WP_028305159.1 or WP_036590266.1

78. Fatty-acid-CoA thioesterase (hexadecenoate)
   H2O + Hexadecenoyl-CoA (n-C16:1CoA) -> CoA + H+ + Hexadecenoate (n-C16:1)  (cytosol)
   Genes: WP_028304391.1

79. Fatty-acid-CoA ligase (octadecanoate transport via vectoral Co-A coupling)
   ATP [cytosol] + CoA [cytosol] + H+ [periplasm] + Octadecanoate (n-C18:0) [periplasm] -> AMP [cytosol] + H+ [cytosol] + Diphosphate [cytosol] + Stearoyl-CoA (n-C18:0CoA) [cytosol]
   Genes: WP_028303767.1 or WP_028305159.1 or WP_036590266.1

80. Fatty-acid-CoA ligase (octadecenoate transport via vectoral Co-A coupling)
   ATP [cytosol] + CoA [cytosol] + H+ [periplasm] + Octadecenoate (n-C18:1) [periplasm] -> AMP [cytosol] + H+ [cytosol] + Octadecenoyl-CoA (n-C18:1CoA) [cytosol] + Diphosphate [cytosol]
   Genes: WP_028303767.1 or WP_028305159.1 or WP_036590266.1

81. Fatty-acid-CoA ligase (hexanoate transport via vectoral Co-A coupling)
   ATP [cytosol] + CoA [cytosol] + H+ [periplasm] + Hexanoate (n-C6:0) [periplasm] -> AMP [cytosol] + H+ [cytosol] + Hexanoyl-CoA (n-C6:0CoA) [cytosol] + Diphosphate [cytosol]
   Genes: WP_028303767.1 or WP_028304754.1 or WP_028305159.1 or WP_028305160.1 or WP_036590266.1

82. Fatty-acid-CoA ligase (octanoate transport via vectoral Co-A coupling)
   ATP [cytosol] + CoA [cytosol] + H+ [periplasm] + Octanoate (n-C8:0) [periplasm] -> AMP [cytosol] + H+ [cytosol] + Octanoyl-CoA (n-C8:0CoA) [cytosol] + Diphosphate [cytosol]
   Genes: WP_028303767.1 or WP_028304754.1 or WP_028305159.1 or WP_028305160.1 or WP_036590266.1

83. Glucosamine-1-phosphate N-acetyltransferase, EC 2.3.1.157
   Acetyl-CoA + D-Glucosamine 1-phosphate -> N-Acetyl-D-glucosamine 1-phosphate + CoA + H+  (cytosol)
   Genes: WP_036590120.1

84. UDP-N-acetylglucosamine diphosphorylase, EC 2.7.7.23
   N-Acetyl-D-glucosamine 1-phosphate + H+ + UTP -> Diphosphate + UDP-N-acetyl-D-glucosamine  (cytosol)
   Genes: WP_036590120.1

85. UDP-N-acetylglucosamine 1-carboxyvinyltransferase, EC 2.5.1.7
   Phosphoenolpyruvate + UDP-N-acetyl-D-glucosamine -> Phosphate + UDP-N-acetyl-3-O-(1-carboxyvinyl)-D-glucosamine  (cytosol)
   Genes: WP_028303257.1

86. UDP-N-acetylenolpyruvoylglucosamine reductase, EC 1.3.1.98
   H+ + NADPH + UDP-N-acetyl-3-O-(1-carboxyvinyl)-D-glucosamine -> NADP+ + UDP-N-acetylmuramate  (cytosol)
   Genes: WP_028302895.1

87. UDP-N-acetylmuramoyl-L-alanine synthetase, EC 6.3.2.8
   L-Alanine + ATP + UDP-N-acetylmuramate -> ADP + H+ + Phosphate + UDP-N-acetylmuramoyl-L-alanine  (cytosol)
   Genes: WP_028304909.1

88. UDP-N-acetylmuramoyl-L-alanyl-D-glutamate synthetase, EC 6.3.2.9
   ATP + D-Glutamate + UDP-N-acetylmuramoyl-L-alanine -> ADP + H+ + Phosphate + UDP-N-acetylmuramoyl-L-alanyl-D-glutamate  (cytosol)
   Genes: WP_051206416.1

89. UDP-N-acetylmuramoyl-L-alanyl-D-glutamyl-meso-2,6-diaminopimelate synthetase, EC 6.3.2.13
   Meso-2,6-Diaminoheptanedioate + ATP + UDP-N-acetylmuramoyl-L-alanyl-D-glutamate -> ADP + H+ + Phosphate + UDP-N-acetylmuramoyl-L-alanyl-D-gamma-glutamyl-meso-2,6-diaminopimelate  (cytosol)
   Genes: WP_084632255.1

90. Alpha-D-glucose cytidylyltransferase, EC 2.7.7.33
   CTP + D-Glucose 1-phosphate + H+ <-> Diphosphate + CDP-glucose  (cytosol)

91. CDP glucose 4 6 dehydratase, EC 4.2.1.45
   CDP-glucose -> H2O + CDP-4-dehydro-6-deoxy-D-glucose  (cytosol)

92. CDP 4 dehydro 6 deoxyglucose reductase
   H+ + NADH + CDP-4-dehydro-6-deoxy-D-glucose -> H2O + NAD+ + CDP-4-dehydro-3-6-dideoxy-D-glucose  (cytosol)

93. CDP abequose synthase
   H+ + NADH + CDP-4-dehydro-3-6-dideoxy-D-glucose -> NAD+ + CDP-abequose  (cytosol)

94. Abequosyl transferase
   CDP-abequose + Undecaprenyl diphosphate galactose-rhamnose-mannose -> CDP + H+ + Undecaprenyl diphosphate galactose-rhamnose-mannose-abequose  (cytosol)

95. O-antigen Acetyl-Transferase
   Acetyl-CoA + Undecaprenyl diphosphate galactose-rhamnose-mannose-abequose -> CoA + Undecaprenyl diphosphate galactose-rhamnose-mannose-abequose-acetyl  (cytosol)

96. Glucose-1-phosphate thymidylyltransferase, EC 2.7.7.24
   DTTP + D-Glucose 1-phosphate + H+ -> DTDPglucose + Diphosphate  (cytosol)
   Genes: WP_028303976.1 or WP_051206222.1

97. DTDPglucose 4,6-dehydratase, EC 4.2.1.46
   DTDPglucose -> DTDP-4-dehydro-6-deoxy-D-glucose + H2O  (cytosol)
   Genes: WP_028303975.1

98. DTDP-4-dehydrorhamnose 3,5-epimerase, EC 5.1.3.13
   DTDP-4-dehydro-6-deoxy-D-glucose -> DTDP-4-dehydro-6-deoxy-L-mannose  (cytosol)
   Genes: WP_028303977.1

99. DTDP-4-dehydrorhamnose reductase, EC 1.1.1.133
   DTDP-4-dehydro-6-deoxy-L-mannose + H+ + NADPH -> DTDP-L-rhamnose + NADP+  (cytosol)
   Genes: WP_028304229.1 or WP_028304662.1

100. Rhamnosyl transferase
   DTDP-L-rhamnose + Undecaprenyl diphosphate galactose -> DTDP + H+ + Undecaprenyl diphosphate galactose-rhamnose  (cytosol)

101. Mannosyl transferase
   GDP-D-mannose + Undecaprenyl diphosphate galactose-rhamnose -> GDP + H+ + Undecaprenyl diphosphate galactose-rhamnose-mannose  (cytosol)

102. UTP-glucose-1-phosphate uridylyltransferase (irreversible), EC 2.7.7.9
   D-Glucose 1-phosphate + H+ + UTP -> Diphosphate + UDPglucose  (cytosol)

103. UDPglucose 6-dehydrogenase, EC 1.1.1.22
   H2O + 2 NAD+ + UDPglucose -> 3 H+ + 2 NADH + UDP-D-glucuronate  (cytosol)
   Genes: WP_028305392.1 or WP_051206369.1

104. Glutamine-fructose-6-phosphate transaminase, EC 2.6.1.16
   D-Fructose 6-phosphate + L-Glutamine -> D-Glucosamine 6-phosphate + L-Glutamate  (cytosol)
   Genes: WP_028303105.1 or WP_028304000.1

105. Phosphoglucosamine mutase, EC 5.4.2.10
   D-Glucosamine 1-phosphate <-> D-Glucosamine 6-phosphate  (cytosol)
   Genes: WP_028302946.1 or WP_028305389.1

106. Myo-inositol 1-phosphatase, EC 3.1.3.25
   H2O + 1D-myo-Inositol 1-phosphate -> Myo-Inositol + Phosphate  (cytosol)
   Genes: WP_036591276.1

107. Undecaprenyl-diphosphatase
   H2O + Undecaprenyl diphosphate -> H+ + Phosphate + Undecaprenyl phosphate  (cytosol)
   Genes: WP_028305032.1

108. Undecaprenol-phosphate galactosephosphotransferase
   2 H+ + Undecaprenyl phosphate + UDPgalactose -> UMP + Undecaprenyl diphosphate galactose  (cytosol)

Genes: WP_028304261.1, WP_028304721.1, WP_028302886.1, WP_028303034.1, WP_028303295.1, WP_028303592.1, WP_028302884.1, WP_028303029.1, WP_028303589.1, WP_028304260.1, WP_036591529.1, WP_028303623.1, WP_051206183.1, WP_028304391.1, WP_028303767.1, WP_028304754.1, WP_028305159.1, WP_028305160.1, WP_036590266.1, WP_036590120.1, WP_028303976.1, WP_051206222.1, WP_028303105.1, WP_028304000.1, WP_036591276.1, WP_028304905.1, WP_028302946.1, WP_028305389.1, WP_028303977.1, WP_028304229.1, WP_028304662.1, WP_028303975.1, WP_084632255.1, WP_028303257.1, WP_084632257.1, WP_051206416.1, WP_028304909.1, WP_028302895.1, WP_028305032.1, WP_028305392.1, WP_051206369.1, WP_028304904.1